Chlorophyll biosynthesis in Bradyrhizobium amphicarpaeae

Class: Porphyrin-containing compound metabolism. Proteins placed by automatic annotation (unreviewed entries).

Member: magnesium-protoporphyrin IX monomethyl ester (oxidative) cyclase (EC 1.14.13.81). Genes: acsF (CIT40_23790, A0A2U8PYL8)
  Mg-protoporphyrin IX 13-monomethyl ester + 3 NADPH + 3 O2 + 2 H(+) = 3,8-divinyl protochlorophyllide a + 3 NADP(+) + 5 H2O [RHEA:33235]
